UMP biosynthesis via de novo pathway in Methylophaga frappieri

Class: Pyrimidine metabolism. Proteins placed by automatic annotation (unreviewed entries).

Sub-pathway: (S)-dihydroorotate from bicarbonate
Step 1 of 3: carbamoyl-phosphate synthase (glutamine-hydrolyzing) (EC 6.3.5.5); glutaminase (EC 3.5.1.2). Genes: carA (Q7C_1223, I1YHI0)
  hydrogencarbonate + L-glutamine + 2 ATP + H2O = carbamoyl phosphate + L-glutamate + 2 ADP + phosphate + 2 H(+) [RHEA:18633]
  L-glutamine + H2O = L-glutamate + NH4(+) [RHEA:15889]
Step 1 of 3: carbamoyl-phosphate synthase (glutamine-hydrolyzing) (EC 6.3.5.5); carbamoyl-phosphate synthase (ammonia) (EC 6.3.4.16). Genes: carB (Q7C_1222, I1YHH9)
  hydrogencarbonate + L-glutamine + 2 ATP + H2O = carbamoyl phosphate + L-glutamate + 2 ADP + phosphate + 2 H(+) [RHEA:18633]
  hydrogencarbonate + NH4(+) + 2 ATP = carbamoyl phosphate + 2 ADP + phosphate + 2 H(+) [RHEA:18029]
Step 2 of 3: aspartate carbamoyltransferase (EC 2.1.3.2). Genes: pyrB (Q7C_1949, I1YJJ7)
  carbamoyl phosphate + L-aspartate = N-carbamoyl-L-aspartate + phosphate + H(+) [RHEA:20013]
Step 3 of 3: dihydroorotase (EC 3.5.2.3). Genes: pyrC (Q7C_2652, I1YLI0)
  (S)-dihydroorotate + H2O = N-carbamoyl-L-aspartate + H(+) [RHEA:24296]

Sub-pathway: orotate from (S)-dihydroorotate (quinone route)
Step 1 of 1: dihydroorotate dehydrogenase (quinone) (EC 1.3.5.2). Genes: pyrD (Q7C_2135, I1YK28)
  (S)-dihydroorotate + a quinone = orotate + a quinol [RHEA:30187]

Sub-pathway: UMP from orotate
Step 1 of 2: orotate phosphoribosyltransferase (EC 2.4.2.10). Genes: pyrE (Q7C_1634, I1YIN9)
  orotidine 5'-phosphate + diphosphate = orotate + 5-phospho-alpha-D-ribose 1-diphosphate [RHEA:10380]
Step 2 of 2: orotidine-5'-phosphate decarboxylase (EC 4.1.1.23). Genes: pyrF (Q7C_2360, I1YKQ1)
  orotidine 5'-phosphate + H(+) = UMP + CO2 [RHEA:11596]
